MapMan bin: Phytohormone action > jasmonic acid > perception and signal transduction > receptor complex > component COI
Species: Lactuca sativa
Database: MapMan bin assignment (PLAZA 5.0)
Identifier: 11.7.2.1.1
Parent bin: Phytohormone action > jasmonic acid > perception and signal transduction > receptor complex

Genes assigned to this bin (4):
- Lsat_1_v5_gn_8_12401
- Lsat_1_v5_gn_2_122000
- Lsat_1_v5_gn_2_45640
- Lsat_1_v5_gn_9_61461
